CTP biosynthesis via salvage pathway in Flavobacterium cyanobacteriorum

Class: Pyrimidine metabolism. Proteins placed by automatic annotation (unreviewed entries).

Sub-pathway: CTP from cytidine
Step 1 of 3: uridine/cytidine kinase (EC 2.7.1.48). Genes: CHU92_03575 (A0A255ZP74)
  uridine + ATP = UMP + ADP + H(+) [RHEA:16825]
  cytidine + ATP = CMP + ADP + H(+) [RHEA:24674]
